A KEGG organism pathway
Organism: Sulfurimonas sp. CVO (Prokaryotes > Bacteria > Campylobacterota > Sulfurimonas)
The steps and any description are KEGG's general ones. This genome's genes are matched to them by orthology.

Genes
fliG (CVO_07385): flagellar motor switch protein FliG [K02410]
fliM (CVO_06455): flagellar motor switch protein FliM [K02416]
fliN (CVO_04940): flagellar motor switch protein FliN [K02417]
fliY (CVO_06450): flagellar motor switch protein FliY [K02417]

The pathway described above: Bacterial chemotaxis - Sulfurimonas sp. CVO
KEGG pathway sulc02030
Class: Cellular Processes > Cell motility

Chemotaxis is the process by which cells sense chemical gradients in their environment and then move towards more favorable conditions. In chemotaxis, events at the receptors control autophosphorylation of the CheA histidine kinase, and the phosphohistidine is the substrate for the response regulator CheY, which catalyzes the transfer of the phosphoryl group to a conserved aspartate. The resulting CheY-P can interact with the switch mechanism in the motor. This interaction causes a change in behavior, such as in direction or speed of rotation of flagella.
